# Carbon fixation pathways in prokaryotes - Saccharobesus litoralis
KEGG pathway cate00720
Organism: Saccharobesus litoralis (Prokaryotes > Bacteria > other Gammaproteobacteria > Saccharobesus)
Projected from a reference pathway through KEGG orthologs, so not all of it need apply to this organism.
Class: Metabolism > Energy metabolism

Carbon fixation is an important pathway for autotrophs living in various environments. Plants and cyanobacteria fix CO2 as organic compounds using solar energy mainly by the reductive pentose phosphate cycle (also called Calvin cycle, Calvin-Benson cycle, or Calvin-Benson-Bassham cycle). There are, at least, five additional carbon fixation pathways known to exist in autotrophic bacteria and archaea, which differ in reducing compounds, energy source, and oxygen sensitivity of enzymes. (i) The reductive citric acid cycle (Arnon-Buchanan cycle) is found in microaerophiles and anaerobes, such as green sulfur bacteria. In one complete turn of this cycle, four molecules of CO2 are fixed by the enzymes that are sensitive to oxygen, resulting in the production of one molecule of oxaloacetate, which is itself an intermediate of the cycle. (ii) The reductive acetyl-CoA pathway (Wood-Ljungdahl pathway) is found in strictly anaerobic bacteria and archaea (Proteobacteria, Planctomycetes, Spirochaetes, and Euryarchaeota), some of which are methane-forming. A bifunctional enzyme, carbon monoxide dehydrogenase/acetyl-CoA synthase, catalyzes the reactions from CO2 to CO and from CO2 to a methyl group, and then to generate acetyl-CoA. (iii) The 3-hydroxypropionate bicycle is found in some green non-sulphur bacteria of the family Chloroflexaceae. In one complete turn of this bicycle, three molecules of bicarbonate are converted into one molecule of pyruvate. In addition, this bicycle provides the secondary benefit of useful intermediates for biosynthesis: acetyl-CoA, glyoxylate, and succinyl-CoA. (iv) The hydroxypropionate-hydroxybutyrate cycle is found in aerobic Crenarchaeota, Acidianus, Metallosphaera, and Sulfolobales. Some of the intermediates and the carboxylation reactions are the same as in the 3-hydroxypropionate bicycle. One complete turn of this cycle generates two molecules of acetyl-CoA, one of which is reutilized in the the cycle and the other is removed for cell material biosynthesis. (v) The dicarboxylate-hydroxybutyrate cycle was named after its intermediates: succinate (a kind of dicarboxylate) and hydroxybutyrate. This cycle has been found only in Ignicoccus hospitals, a strictly anaerobic hyperthermophilic archaea. Recent genome study suggests that this cycle may exist in Desulfurococcales (to which Ignicoccus belongs) and Thermoproteales (a taxon close to the origin of archaea). The first half of the cycle, from acetyl-CoA to succinate-CoA, corresponds to the reductive citric acid cycle and the latter half of the cycle, from succinate-CoA to two molecules of acetyl-CoA, corresponds to the hydroxypropionate-hydroxybutyrate cycle.

Phosphate acetyltransferase-acetate kinase pathway, acetyl-CoA => acetate (module M00579, complete in this genome):
(1) Acetyl-CoA <=> Acetyl phosphate. Acetyl-CoA + Orthophosphate <=> CoA + Acetyl phosphate (R00230, EC 2.3.1.8). Catalysed by phosphate acetyltransferase: C2869_18195.
(2) Acetyl phosphate <=> Acetate. ATP + Acetate <=> ADP + Acetyl phosphate (R00315, EC 2.7.2.1). Catalysed by acetate kinase: C2869_18200.

Reductive citrate cycle (Arnon-Buchanan cycle) (module M00173, partly present):
(1) Acetyl-CoA => Pyruvate. Reaction R01196 or R10866. No gene is listed for this step.
(2) Pyruvate => Phosphoenolpyruvate. Reaction R00199 or R00206. No gene is listed for this step.
(3) Phosphoenolpyruvate => Oxaloacetate. Orthophosphate + Oxaloacetate <=> H2O + Phosphoenolpyruvate + CO2 (R00345, EC 4.1.1.31). Catalysed by phosphoenolpyruvate carboxylase: C2869_07910.
(4) Oxaloacetate => (S)-Malate. (S)-Malate + NAD+ <=> Oxaloacetate + NADH + H+ (R00342, EC 1.1.1.37). Catalysed by malate dehydrogenase: C2869_20860.
(5) (S)-Malate <=> Fumarate. (S)-Malate <=> Fumarate + H2O (R01082, EC 4.2.1.2). Catalysed by fumarate hydratase, class I: C2869_15025.
(6) Fumarate <=> Succinate. Quinone + Succinate <=> Hydroquinone + Fumarate (R02164, EC 1.3.5.1). Catalysed by succinate dehydrogenase flavoprotein subunit: C2869_02250; succinate dehydrogenase iron-sulfur subunit: sdhB (C2869_02245); succinate dehydrogenase cytochrome b subunit: C2869_02260; succinate dehydrogenase membrane anchor subunit: sdhD (C2869_02255).
(7) Succinate => Succinyl-CoA. ATP + Succinate + CoA <=> ADP + Orthophosphate + Succinyl-CoA (R00405, EC 6.2.1.5). Catalysed by succinyl-CoA synthetase alpha subunit: C2869_02225; succinyl-CoA synthetase beta subunit: C2869_02230.
(8) Succinyl-CoA => 2-Oxoglutarate. Reaction R01197. No gene is listed for this step.
(9) 2-Oxoglutarate => Isocitrate. Isocitrate + NADP+ <=> 2-Oxoglutarate + CO2 + NADPH + H+ (R00267, EC 1.1.1.42). Catalysed by isocitrate dehydrogenase: C2869_00925.
(10) Isocitrate => cis-Aconitate. Isocitrate <=> cis-Aconitate + H2O (R01900, EC 4.2.1.3). Catalysed by aconitate hydratase 2 / 2-methylisocitrate dehydratase: C2869_20910.
(11) cis-Aconitate => Citrate. Citrate <=> cis-Aconitate + H2O (R01325, EC 4.2.1.3). Catalysed by aconitate hydratase 2 / 2-methylisocitrate dehydratase: C2869_20910.
(12) Citrate => (3S)-Citryl-CoA. Reaction R01322. No gene is listed for this step.
(13) (3S)-Citryl-CoA => Oxaloacetate + Acetyl-CoA. Reaction R00354. No gene is listed for this step.

Further reactions:
  Acetyl-CoA => Malonyl-CoA. ATP + Acetyl-CoA + HCO3- <=> ADP + Orthophosphate + Malonyl-CoA (R00742, EC 6.4.1.2). Catalysed by acetyl-CoA carboxylase, biotin carboxylase subunit: accC (C2869_04450); acetyl-CoA carboxylase carboxyl transferase subunit alpha: C2869_17690; acetyl-CoA carboxylase carboxyl transferase subunit beta: C2869_13850; acetyl-CoA carboxylase biotin carboxyl carrier protein: C2869_04445.
  10-Formyltetrahydrofolate => 5,10-Methenyltetrahydrofolate. 5,10-Methenyltetrahydrofolate + H2O <=> 10-Formyltetrahydrofolate + H+ (R01655, EC 3.5.4.9). Catalysed by methylenetetrahydrofolate dehydrogenase (NADP+) / methenyltetrahydrofolate cyclohydrolase: C2869_19025.
  5,10-Methenyltetrahydrofolate => 5,10-Methylenetetrahydrofolate. 5,10-Methylenetetrahydrofolate + NADP+ <=> 5,10-Methenyltetrahydrofolate + NADPH (R01220, EC 1.5.1.5). Catalysed by methylenetetrahydrofolate dehydrogenase (NADP+) / methenyltetrahydrofolate cyclohydrolase: C2869_19025.
  Acetate => Acetyl-CoA. ATP + Acetate + CoA <=> AMP + Diphosphate + Acetyl-CoA (R00235, EC 6.2.1.1). Catalysed by acetyl-CoA synthetase: acs (C2869_00990).

Modules complete in this genome:
  Phosphate acetyltransferase-acetate kinase pathway, acetyl-CoA => acetate (M00579)
